# Phytohormone action > auxin > biosynthesis > indole-3-pyruvic acid (IPyA) pathway > flavin-dependent monooxygenase (YUCCA)

Organism: Miscanthus sinensis
Source: MapMan bin assignment (PLAZA 5.0)

Genes assigned to this bin (21):
Misin14G146000 Misin05G236400 Misin06G005900 Misin16G045900 Misin06G238300 MisinT512200 Misin06G207000 Misin01G473400 Misin05G016100 Misin14G065900 Misin05G246000 Misin05G126500 Misin11G007800 Misin02G467000 Misin12G015400 Misin03G103600 Misin15G119300 Misin15G165200 Misin04G115700 Misin10G086400 Misin06G107700

Identifier: 11.2.1.1.2
Parent bin: Phytohormone action > auxin > biosynthesis > indole-3-pyruvic acid (IPyA) pathway
